AGORA2 Gordonia rubripertincta NBRC 101908: Citric acid cycle
Organism: Gordonia rubripertincta NBRC 101908
20 reactions and 32 genes.
Reactions are grouped by the subsystem they have in other AGORA2 strains.

1. aconitase (half-reaction A, Citrate hydro-lyase) (ACONTa), EC 4.2.1.3
   Citrate <=> cis-Aconitate + H2O  (cytoplasm)
   Genes: (g.23931.CDS.0 or g.23931.CDS.977) and g.23931.CDS.977

2. aconitase (half-reaction B, Isocitrate hydro-lyase) (ACONTb), EC 4.2.1.3
   cis-Aconitate + H2O <=> Isocitrate  (cytoplasm)
   Genes: g.23931.CDS.977 and (g.23931.CDS.977 or g.23931.CDS.0)

3. Isocitrate Dehydrogenase (NADP) (ICDHy), EC 1.1.1.42
   Isocitrate + NADP+ => 2-Oxoglutarate + CO2 + NADPH  (cytoplasm)
   Genes: 1077975.4.2238_10.peg or 1077975.4.2238_10.peg

4. 2-oxoglutarate dehydrogenase (r0163c), EC 1.2.4.2
   2-Oxoglutarate + H+ + Thiamine diphosphate => 3-Carboxy-1-hydroxypropyl-ThPP + CO2  (cytoplasm)
   Genes: 1077975.4.1374_12_11.peg or 1077975.4.1374_12_11.peg or 1077975.4.3948_12.peg

5. 3-Carboxy-1-hydroxypropyl-ThPP:lipoamide (3CARLPDH), EC 1.2.4.2
   3-Carboxy-1-hydroxypropyl-ThPP + lipoamide <=> S-Succinyldihydrolipoamide + Thiamine diphosphate  (cytoplasm)
   Genes: 1077975.4.1374_12_11.peg or 1077975.4.1374_12_11.peg or 1077975.4.3948_12.peg

6. Isocitrate lyase (ICL), EC 4.1.3.1
   Isocitrate => glyoxylate + Succinate  (cytoplasm)
   Genes: 1077975.4.4082_41.peg

7. succinate dehydrogenase (SUCD1i)
   FAD + Succinate => FADH2 + Fumarate  (cytoplasm)
   Genes: g.23931.CDS.1729 or g.23931.CDS.1579 or ((g.23931.CDS.1731 or g.23931.CDS.1316) and (g.23931.CDS.1637 or g.23931.CDS.1606 or g.23931.CDS.1889) and unknown gene)

8. fumarate reductase (FRD7), EC 1.3.99.1
   Fumarate + Ubiquinol-8 => Ubiquinone-8 + Succinate  (cytoplasm)

9. succinate dehydrogenase (irreversible) (SUCDi), EC 1.3.5.2
   Ubiquinone-8 + Succinate => Fumarate + Ubiquinol-8  (cytoplasm)
   Genes: 1077975.4.1208_28.peg or 1077975.4.1209_27.peg or 1077975.4.1210_33.peg or 1077975.4.1211_29.peg or 1077975.4.1278_28.peg or 1077975.4.1279_27.peg or 1077975.4.1333_27.peg

10. Fumarase (FUM), EC 4.2.1.2
   Fumarate + H2O <=> L-malate  (cytoplasm)
   Genes: 1077975.4.1116_36.peg or 1077975.4.1117_34.peg

11. (S)-Malate:FAD oxidoreductase, irreversible (MALFADOi)
   FAD + L-malate => FADH2 + Oxaloacetate  (cytoplasm)
   Genes: g.23931.CDS.2319

12. Malate Dehydrogenase (MDH), EC 1.1.1.299, 1.1.1.37
   L-malate + NAD+ <=> H+ + NADH + Oxaloacetate  (cytoplasm)
   Genes: 1077975.4.3252_38.peg

13. Oxaloacetate synthase, reversible (OAASr), EC 2.3.3.1, 2.3.3.3, 4.1.3.7
   Citrate + CoA + H+ <=> Acetyl-CoA + H2O + Oxaloacetate  (cytoplasm)
   Genes: 1077975.4.2292.peg or 1077975.4.2303.peg

14. Malate dehydrogenase (ubiquinone 8 as acceptor) (MDH2), EC 1.1.5.4
   L-malate + Ubiquinone-8 => Oxaloacetate + Ubiquinol-8  (cytoplasm)
   Genes: 1077975.4.2890_40.peg

15. Malate dehydrogenase (menaquinone 8 as acceptor) (MDH3), EC 1.1.5.4
   L-malate + Menaquinone 8 => Menaquinol 8 + Oxaloacetate  (cytoplasm)
   Genes: 1077975.4.2890_40.peg

16. succinate dehydrogenase (irreversible) (menaquinone8) (SUCDimq)
   Menaquinone 8 + Succinate => Fumarate + Menaquinol 8  (cytoplasm)
   Genes: 1077975.4.1208_28.peg or 1077975.4.1209_27.peg or 1077975.4.1210_33.peg or 1077975.4.1211_29.peg or 1077975.4.1278_28.peg or 1077975.4.1279_27.peg or 1077975.4.1333_27.peg

17. succinyl-CoA synthetase (ADP-forming) (SUCOAS), EC 6.2.1.5
   ATP + CoA + Succinate <=> ADP + phosphate + Succinyl-CoA  (cytoplasm)
   Genes: 1077975.4.4567_21.peg or 1077975.4.4568_20.peg

18. succinyl-CoA:enzyme N6-(dihydrolipoyl)lysine S-succinyltransferase, irreversible (r0556ci)
   dihydrolipoamide + Succinyl-CoA => S-Succinyldihydrolipoamide + CoA  (cytoplasm)
   Genes: 1077975.4.1374_12_11.peg or 1077975.4.1374_12_11.peg or 1077975.4.3948_12.peg

19. Citrate Lyase (CITL), EC 4.1.3.6
   Citrate => Acetate + Oxaloacetate  (cytoplasm)
   Genes: g.23931.CDS.1597 or g.23931.CDS.598 or g.23931.CDS.4321

20. succinate dehyrdogenase (SUCD4), EC 1.3.99.1
   FADH2 + Ubiquinone-8 <=> FAD + Ubiquinol-8  (cytoplasm)
   Genes: ((g.23931.CDS.1889 or g.23931.CDS.1606 or g.23931.CDS.1637) and (g.23931.CDS.1731 or g.23931.CDS.1316)) or g.23931.CDS.1729 or g.23931.CDS.1579

Genes: 1077975.4.1374_12_11.peg, 1077975.4.3948_12.peg, g.23931.CDS.0, g.23931.CDS.977, g.23931.CDS.1597, g.23931.CDS.598, g.23931.CDS.4321, 1077975.4.1116_36.peg, 1077975.4.1117_34.peg, 1077975.4.2238_10.peg, 1077975.4.4082_41.peg, g.23931.CDS.2319, 1077975.4.3252_38.peg, 1077975.4.2890_40.peg, 1077975.4.2292.peg, 1077975.4.2303.peg, g.23931.CDS.1729, g.23931.CDS.1579, g.23931.CDS.1731, g.23931.CDS.1316, g.23931.CDS.1637, g.23931.CDS.1606, g.23931.CDS.1889, 1077975.4.1208_28.peg, 1077975.4.1209_27.peg, 1077975.4.1210_33.peg, 1077975.4.1211_29.peg, 1077975.4.1278_28.peg, 1077975.4.1279_27.peg, 1077975.4.1333_27.peg, 1077975.4.4567_21.peg, 1077975.4.4568_20.peg